A KEGG organism pathway
Organism: Roseinatronobacter sp. S2 (Prokaryotes > Bacteria > Alphaproteobacteria > Roseinatronobacter)
The steps and any description are KEGG's general ones. This genome's genes are matched to them by orthology.

Genes:
  recJ (P8S53_04375): single-stranded-DNA-specific exonuclease RecJ [K07462; EC 3.1.-.-]
  ssb (P8S53_08710): single-stranded DNA-binding protein [K03111]
  P8S53_20940: single-stranded DNA-binding protein [K03111]
  P8S53_21040: single-stranded DNA-binding protein [K03111]
  recF (P8S53_03210): DNA replication/repair protein RecF [K03629]
  recO (P8S53_07585): DNA repair protein RecO [K03584]
  recR (P8S53_10900): recombination mediator RecR [K06187]
  recA (P8S53_08245): recombinase RecA [K03553]
  polA (P8S53_12005): DNA polymerase I [K02335; EC 2.7.7.7]
  ruvA (P8S53_10755): Holliday junction branch migration protein RuvA [K03550]
  ruvB (P8S53_10750): Holliday junction branch migration DNA helicase RuvB [K03551; EC 5.6.2.4]
  ruvC (P8S53_10760): crossover junction endodeoxyribonuclease RuvC [K01159; EC 3.1.21.10]
  recG (P8S53_08525): ATP-dependent DNA helicase RecG [K03655; EC 5.6.2.4]
  dnaE (P8S53_01305): DNA polymerase III subunit alpha [K02337; EC 2.7.7.7]
  dnaN (P8S53_03220): DNA polymerase III subunit beta [K02338; EC 2.7.7.7]
  P8S53_10910: DNA polymerase III subunit gamma/tau [K02343; EC 2.7.7.7]
  P8S53_03425: hypothetical protein [K02340; EC 2.7.7.7]
  P8S53_13655: DNA polymerase III subunit delta' [K02341; EC 2.7.7.7]
  dnaQ (P8S53_01685): DNA polymerase III subunit epsilon [K02342; EC 2.7.7.7]
  P8S53_05605: exonuclease domain-containing protein [K02342; EC 2.7.7.7]
  P8S53_07305: 3'-5' exonuclease [K02342; EC 2.7.7.7]
  P8S53_11120: DNA polymerase III subunit chi [K02339; EC 2.7.7.7]
  P8S53_00885: primosomal protein N' [K04066; EC 5.6.2.4]

Name of this pathway: Homologous recombination - Roseinatronobacter sp. S2
KEGG pathway pbae03440
Class: Genetic Information Processing > Replication and repair

Homologous recombination (HR) is essential for the accurate repair of DNA double-strand breaks (DSBs), potentially lethal lesions. HR takes place in the late S-G2 phase of the cell cycle and involves the generation of a single-stranded region of DNA, followed by strand invasion, formation of a Holliday junction, DNA synthesis using the intact strand as a template, branch migration and resolution. It is investigated that RecA/Rad51 family proteins play a central role. The breast cancer susceptibility protein Brca2 and the RecQ helicase BLM (Bloom syndrome mutated) are tumor suppressors that maintain genome integrity, at least in part, through HR.
